Valine, leucine, and isoleucine metabolism in Bordetella pertussis Tohama I
Subsystem of EMBL GEMs Bordetella pertussis Tohama I, a genome-scale metabolic model of Bordetella pertussis Tohama I. It holds 19 reactions and 19 genes.
The model file names no subsystems; reactions are grouped by the subsystem or pathway that their identifiers have in BiGG, VMH, KEGG or MetaCyc, so a group may be only a fragment of its pathway.

- H2O + (S)-3-Hydroxyisobutyryl-CoA => Coenzyme A + H+ + 3-Hydroxy-2-methylpropanoate in the cytosol. 3-hydroxyisobutyryl-CoA hydrolase (EC 3.1.2.4), no gene assigned.
- Nicotinamide adenine dinucleotide + 3-Hydroxy-2-methylpropanoate => H+ + Nicotinamide adenine dinucleotide - reduced + (S)-Methylmalonate semialdehyde in the cytosol. 3-hydroxyisobutyrate dehydrogenase (EC 1.1.1.35), encoded by NP_880189.1 or NP_881625.1.
- H+ + 2 Pyruvate => (S)-2-Acetolactate + CO2 in the cytosol. Acetolactate synthase (EC 2.2.1.6), encoded by NP_879604.1 and NP_879605.1.
- (R)-2,3-Dihydroxy-3-methylbutanoate + Nicotinamide adenine dinucleotide phosphate <=> (S)-2-Acetolactate + H+ + Nicotinamide adenine dinucleotide phosphate - reduced in the cytosol. Ketol-acid reductoisomerase (2,3-dihydroxy-3-methylbutanoate) (EC 1.1.1.86), encoded by NP_879606.1.
- O2 + 2 Isobutyryl-CoA => 2 H2O + 2 2-Methylprop-2-enoyl-CoA in the cytosol. Acyl CoA dehydrogenase  isobutyryl CoA (EC 1.3.99.2), encoded by NP_881848.1.
- (R)-2,3-Dihydroxy-3-methylbutanoate => 3-Methyl-2-oxobutanoate + H2O in the cytosol. Dihydroxy-acid dehydratase (2,3-dihydroxy-3-methylbutanoate) (EC 4.2.1.9), encoded by NP_879169.1 or NP_881616.1 or NP_881861.1.
- 3-Methyl-2-oxobutanoate + Acetyl-CoA + H2O => 3-Carboxy-3-hydroxy-4-methylpentanoate + Coenzyme A + H+ in the cytosol. 2-isopropylmalate synthase (EC 2.3.3.13), encoded by NP_879030.1.
- 2-Isopropylmaleate + H2O <=> 3-Carboxy-3-hydroxy-4-methylpentanoate in the cytosol. 2-isopropylmalate hydratase (EC 4.2.1.33), encoded by NP_880218.1 or (NP_880218.1 and NP_880219.1).
- 2-Oxoglutarate + L-Valine <=> 3-Methyl-2-oxobutanoate + L-Glutamate in the cytosol. Valine transaminase (EC 2.6.1.6), encoded by NP_881926.1 or NP_882084.1.
- 2-Oxoglutarate + L-Isoleucine <=> (S)-3-Methyl-2-oxopentanoate + L-Glutamate in the cytosol. Isoleucine transaminase (EC 2.6.1.42), encoded by NP_881926.1 or NP_882084.1.
- 2-Oxoglutarate + L-Leucine <=> 4-Methyl-2-oxopentanoate + L-Glutamate in the cytosol. Leucine transaminase (EC 2.6.1.67), encoded by NP_882084.1.
- 4-Methyl-2-oxopentanoate + L-Glutamate => 2-Oxoglutarate + L-Leucine in the cytosol. Leucine transaminase (irreversible) (EC 2.6.1.67), encoded by NP_881446.1 or NP_881926.1 or NP_882084.1.
- 3-Carboxy-2-hydroxy-4-methylpentanoate + Nicotinamide adenine dinucleotide => 3-Carboxy-4-methyl-2-oxopentanoate + H+ + Nicotinamide adenine dinucleotide - reduced in the cytosol. 3-isopropylmalate dehydrogenase (EC 1.1.1.85), encoded by NP_880220.1.
- 3-Carboxy-4-methyl-2-oxopentanoate + H+ => 4-Methyl-2-oxopentanoate + CO2 in the cytosol. 2-Oxo-4-methyl-3-carboxypentanoate decarboxylation (EC 1.1.1.85), spontaneous (no gene).
- 3-Carboxy-2-hydroxy-4-methylpentanoate <=> 2-Isopropylmaleate + H2O in the cytosol. 3-isopropylmalate dehydratase (EC 4.2.1.33), encoded by NP_880218.1 or (NP_880218.1 and NP_880219.1).
- L-Threonine => 2-Oxobutanoate + Ammonium in the cytosol. L-threonine deaminase (EC 4.3.1.19), encoded by NP_879036.1 or NP_879613.1 or NP_881947.1.
- 2-Oxobutanoate + H+ + Pyruvate => (S)-2-Aceto-2-hydroxybutanoate + CO2 in the cytosol. 2-aceto-2-hydroxybutanoate synthase (EC 2.2.1.6), encoded by NP_879604.1 and NP_879605.1.
- (S)-2-Aceto-2-hydroxybutanoate + H+ + Nicotinamide adenine dinucleotide phosphate - reduced <=> (R)-2,3-Dihydroxy-3-methylpentanoate + Nicotinamide adenine dinucleotide phosphate in the cytosol. Ketol-acid reductoisomerase (2-Acetolactate) (EC 1.1.1.86), encoded by NP_879606.1.
- (R)-2,3-Dihydroxy-3-methylpentanoate => (S)-3-Methyl-2-oxopentanoate + H2O in the cytosol. Dihydroxy-acid dehydratase (2,3-dihydroxy-3-methylpentanoate) (EC 4.2.1.9), encoded by NP_879169.1 or NP_881616.1 or NP_881861.1.